# Glyoxylate and dicarboxylate metabolism - Caldilinea aerophila
KEGG pathway cap00630
Organism: Caldilinea aerophila (Prokaryotes > Bacteria > Chloroflexota > Caldilinea)
The steps and any description are KEGG's general ones. This genome's genes are matched to them by orthology.
Class: Metabolism > Carbohydrate metabolism

## Glyoxylate cycle (module M00012, complete in this genome)
(1) Acetyl-CoA + Oxaloacetate <=> Citrate. Citrate + CoA <=> Acetyl-CoA + H2O + Oxaloacetate (R00351, EC 2.3.3.1). Catalysed by citrate synthase: gltA (CLDAP_12250).
(2) Citrate <=> cis-Aconitate. Citrate <=> cis-Aconitate + H2O (R01325, EC 4.2.1.3). Catalysed by aconitate hydratase: acoN (CLDAP_39780).
(3) cis-Aconitate <=> Isocitrate. Isocitrate <=> cis-Aconitate + H2O (R01900, EC 4.2.1.3). Catalysed by aconitate hydratase: acoN.
(4) Isocitrate => Glyoxylate. Isocitrate <=> Succinate + Glyoxylate (R00479, EC 4.1.3.1). Catalysed by isocitrate/methylisocitrate lyase: aceA (CLDAP_15220).
(5) Acetyl-CoA + Glyoxylate <=> (S)-Malate. (S)-Malate + CoA <=> Acetyl-CoA + H2O + Glyoxylate (R00472, EC 2.3.3.9). Catalysed by malate synthase: aceB (CLDAP_10020).
(6) (S)-Malate <=> Oxaloacetate. (S)-Malate + NAD+ <=> Oxaloacetate + NADH + H+ (R00342, EC 1.1.1.37). Catalysed by malate dehydrogenase: mdh (CLDAP_38950).

## Propanoyl-CoA metabolism, propanoyl-CoA => succinyl-CoA (module M00741, partly present)
(1) Propanoyl-CoA => (S)-Methylmalonyl-CoA. ATP + Propanoyl-CoA + HCO3- <=> ADP + Orthophosphate + (S)-Methylmalonyl-CoA (R01859, EC 6.4.1.3). Catalysed by propionyl-CoA carboxylase beta subunit: pccB (CLDAP_21610).
(2) (S)-Methylmalonyl-CoA => (R)-Methylmalonyl-CoA. (R)-Methylmalonyl-CoA <=> (S)-Methylmalonyl-CoA (R02765, EC 5.1.99.1). Catalysed by methylmalonyl-CoA/ethylmalonyl-CoA epimerase: CLDAP_02760.
(3) (R)-Methylmalonyl-CoA <=> Succinyl-CoA (R00833, EC 5.4.99.2). Catalysed by methylmalonyl-CoA mutase, N-terminal domain: CLDAP_17630, CLDAP_17870; methylmalonyl-CoA mutase, C-terminal domain: CLDAP_14980.

## Further reactions
* Acetyl-CoA => Acetoacetyl-CoA. 2 Acetyl-CoA <=> CoA + Acetoacetyl-CoA (R00238, EC 2.3.1.9). Catalysed by acetyl-CoA C-acetyltransferase: CLDAP_24690, CLDAP_39530, CLDAP_27990.
* (R)-3-Hydroxybutanoyl-CoA => Crotonoyl-CoA. (R)-3-Hydroxybutanoyl-CoA <=> Crotonoyl-CoA + H2O (R03027, EC 4.2.1.55). Catalysed by 3-hydroxybutyryl-CoA dehydratase: CLDAP_25160.
* (2S)-Ethylmalonyl-CoA <=> (2R)-Ethylmalonyl-CoA (R09979, EC 5.1.99.1). Catalysed by methylmalonyl-CoA/ethylmalonyl-CoA epimerase: CLDAP_02760.
* Glycolate + Oxygen <=> Glyoxylate + Hydrogen peroxide (R00475, EC 1.1.3.15). Catalysed by glycolate dehydrogenase FAD-linked subunit: glcD (CLDAP_02640); glycolate dehydrogenase FAD-binding subunit: glcE (CLDAP_02630); glycolate dehydrogenase iron-sulfur subunit: glcF (CLDAP_02620), CLDAP_07030.
* Glycine => L-Serine. 5,10-Methylenetetrahydrofolate + Glycine + H2O <=> Tetrahydrofolate + L-Serine (R00945, EC 2.1.2.1). Catalysed by glycine hydroxymethyltransferase: glyA (CLDAP_02920).
* Hydroxypyruvate => D-Glycerate. D-Glycerate + NAD+ <=> Hydroxypyruvate + NADH + H+ (R01388, EC 1.1.1.26). Catalysed by glyoxylate reductase: CLDAP_15480.
* Glycine => Ammonia. Glycine + Tetrahydrofolate + NAD+ <=> 5,10-Methylenetetrahydrofolate + Ammonia + CO2 + NADH + H+ (R01221, EC 1.4.1.27). Catalysed by glycine cleavage system P protein (glycine dehydrogenase): gcvP (CLDAP_39080); dihydrolipoyl dehydrogenase: lpd (CLDAP_39200); glycine cleavage system T protein (aminomethyltransferase): gcvT (CLDAP_07520); glycine cleavage system H protein: gcvH (CLDAP_07530).
* Glycolate => Glyoxylate. Glycolate + Acceptor <=> Glyoxylate + Reduced acceptor (R00476, EC 1.1.99.14). Catalysed by glycolate dehydrogenase FAD-linked subunit: glcD; glycolate dehydrogenase FAD-binding subunit: glcE; glycolate dehydrogenase iron-sulfur subunit: glcF, CLDAP_07030.
* Glycolate <=> Glyoxylate. Glycolate + NAD+ <=> Glyoxylate + NADH + H+ (R00717, EC 1.1.1.26). Catalysed by glyoxylate reductase: CLDAP_15480.
* L-Glutamate => L-Glutamine. ATP + L-Glutamate + Ammonia <=> ADP + Orthophosphate + L-Glutamine (R00253, EC 6.3.1.2). Catalysed by glutamine synthetase: glnA (CLDAP_28040), glnA (CLDAP_19720), glnA (CLDAP_19730).
* L-Glutamine + 2-Oxoglutarate => L-Glutamate. 2 L-Glutamate + 2 Oxidized ferredoxin <=> L-Glutamine + 2-Oxoglutarate + 2 Reduced ferredoxin + 2 H+ (R00021, EC 1.4.7.1). Catalysed by glutamate synthase (ferredoxin): gltB (CLDAP_26600).
* Hydroxypyruvate <=> 2-Hydroxy-3-oxopropanoate (R01394, EC 5.3.1.22). Catalysed by hydroxypyruvate isomerase: hyi (CLDAP_29260), CLDAP_26010.
* D-Glycerate => 2-Phospho-D-glycerate. D-Glycerate + ATP <=> 2-Phospho-D-glycerate + ADP (R08572, EC 2.7.1.165). Catalysed by glycerate 2-kinase: CLDAP_30990.
* Acetate => Acetyl-CoA. ATP + Acetate + CoA <=> AMP + Diphosphate + Acetyl-CoA (R00235, EC 6.2.1.1). Catalysed by acetyl-CoA synthetase: acs (CLDAP_25010), acsA (CLDAP_19190), acsA (CLDAP_10120), acsA (CLDAP_10130).
* 4-Hydroxy-2-oxoglutarate <=> Pyruvate + Glyoxylate (R00470, EC 4.1.3.42). Catalysed by 2-dehydro-3-deoxyphosphogluconate aldolase / (4S)-4-hydroxy-2-oxoglutarate aldolase: CLDAP_40630.
* N-Formylderivatives => Formate. Formamide + H2O <=> Formate + Ammonia (R00524, EC 3.5.1.49). Catalysed by formamidase: CLDAP_31640.

## Compounds on the reference map, across all species
Oxygen; CO2; Ammonia; Pyruvate; Acetyl-CoA; L-Glutamate; 2-Oxoglutarate; Hydrogen peroxide; Acetate; Oxaloacetate; Glycine; Succinate; Glyoxylate; Formate; L-Glutamine; L-Serine; Succinyl-CoA; Propanoyl-CoA; Glycerone phosphate; Butanoyl-CoA; (S)-Malate; Citrate; Glycolate; Hydroxypyruvate; 3-Phospho-D-glycerate; Oxalate; D-Glycerate; Glycolaldehyde; Isocitrate; Oxalyl-CoA; Acetoacetyl-CoA; cis-Aconitate; meso-Tartaric acid; 2-Phospho-D-glycerate; (S)-Methylmalonyl-CoA; Formyl-CoA; Crotonoyl-CoA; Pentanoyl-CoA; (R,R)-Tartaric acid; Dihydroxyfumarate; 2-Phosphoglycolate; 4-Hydroxy-2-oxoglutarate; 2-Hydroxy-3-oxopropanoate; D-Ribulose 1,5-bisphosphate; (R)-Methylmalonyl-CoA; Ethylene glycol; Mesaconate; 3-Ethylmalate; 3-Oxalomalate; 3-Propylmalate; Formyl phosphate; 2-Hydroxy-3-oxoadipate; 2-Hydroxy-3-oxosuccinate; trans-2,3-Epoxysuccinate; (R)-3-Hydroxybutanoyl-CoA; L-threo-3-Methylaspartate; L-Malyl-CoA; L-erythro-3-Methylmalyl-CoA; 2-Methylfumaryl-CoA; N-Formylderivatives; (2S)-Ethylmalonyl-CoA; (2S)-Methylsuccinyl-CoA; (2R)-Ethylmalonyl-CoA; D-Ribulose 1-phosphate

## Modules complete in this genome
* Glyoxylate cycle (M00012)
* Glycine cleavage system (M00621)

## Related pathways
* Glycolysis / Gluconeogenesis; Citrate cycle (TCA cycle); Pentose phosphate pathway; Ascorbate and aldarate metabolism; Fatty acid degradation; Purine metabolism; Alanine, aspartate and glutamate metabolism; Glycine, serine and threonine metabolism; Pyruvate metabolism; Carbon fixation by Calvin cycle; Vitamin B6 metabolism; Nitrogen metabolism
